L-leucine biosynthesis in Natronolimnohabitans innermongolicus JCM 12255

Class: Amino-acid biosynthesis. Proteins placed by automatic annotation (unreviewed entries).

Sub-pathway: L-leucine from 3-methyl-2-oxobutanoate
Step 2 of 4: 3-isopropylmalate dehydratase (EC 4.2.1.33). Genes: C493_16264 (L9WSI8), leuC (C493_16269, L9WVL4)
  (2R,3S)-3-isopropylmalate = (2S)-2-isopropylmalate [RHEA:32287]
Step 4 of 4: branched-chain-amino-acid transaminase (EC 2.6.1.42). Genes: ilvE (C493_17276, L9WTP2)
  L-leucine + 2-oxoglutarate = 4-methyl-2-oxopentanoate + L-glutamate [RHEA:18321]
  L-valine + 2-oxoglutarate = 3-methyl-2-oxobutanoate + L-glutamate [RHEA:24813]
  L-isoleucine + 2-oxoglutarate = (S)-3-methyl-2-oxopentanoate + L-glutamate [RHEA:24801]
